One subsystem of AGORA2 Parabacteroides distasonis ERR2221129, a genome-scale metabolic model of Parabacteroides distasonis ERR2221129, version 2.01: 8 reactions and 6 genes.
Reactions are grouped by the subsystem they have in other AGORA2 strains.

reaction | equation | compartment | EC | gene rule | PMID
4-amino-5-hydroxymethyl-2-methylpyrimidine synthetase | 5-amino-1-(5-phospho-D-ribosyl)imidazole + Water -> 4-Amino-5-hydroxymethyl-2-methylpyrimidine + glycolaldehyde + 0.5 O2 + hydrogenphosphate | cytoplasm | - | ERR2221129.contigs.RAST.CDS.1402 | -
hydroxymethylpyrimidine kinase (ATP) | 4-Amino-5-hydroxymethyl-2-methylpyrimidine + ATP -> 4-Amino-2-methyl-5-phosphomethylpyrimidine + ADP + proton | cytoplasm | 2.7.1.49 | ERR2221129.contigs.RAST.CDS.1399 | -
phosphomethylpyrimidine kinase | 4-Amino-2-methyl-5-phosphomethylpyrimidine + ATP -> 2-Methyl-4-amino-5-hydroxymethylpyrimidine diphosphate + ADP | cytoplasm | 2.7.4.7 | ERR2221129.contigs.RAST.CDS.1399 | -
thiamine-phosphate diphosphorylase | 2-Methyl-4-amino-5-hydroxymethylpyrimidine diphosphate + 4-Methyl-5-(2-phosphoethyl)-thiazole + proton -> Diphosphate + Thiamin monophosphate | cytoplasm | 2.5.1.3 | ERR2221129.contigs.RAST.CDS.1401 or ERR2221129.contigs.RAST.CDS.1400 | -
thiamine-phosphate kinase | ATP + Thiamin monophosphate -> ADP + Thiamine diphosphate | cytoplasm | 2.7.4.16 | ERR2221129.contigs.RAST.CDS.95 | -
4-amino-2-methyl-5-phosphomethylpyrimidine synthetase | 5-amino-1-(5-phospho-D-ribosyl)imidazole + Water + Nicotinamide adenine dinucleotide -> 4-Amino-2-methyl-5-phosphomethylpyrimidine + 2 Formate + 3 proton + Nicotinamide adenine dinucleotide - reduced | cytoplasm | - | - | -
thiazole phosphate synthesis | ATP + L-cysteine + 1-deoxy-D-xylulose 5-phosphate + L-tyrosine -> 4-Hydroxy-benzyl alcohol + 4-Methyl-5-(2-phosphoethyl)-thiazole + L-alanine + AMP + Carbon dioxide + Water + proton + Diphosphate | cytoplasm | - | - | -
Thiamin Pyrophosphokinase (Ec 2.7.6.2) | ATP + Thiamin -> AMP + proton + Thiamine diphosphate | cytoplasm | 2.7.6.2 | ERR2221129.contigs.RAST.CDS.3175 | -

Genes: ERR2221129.contigs.RAST.CDS.1402, ERR2221129.contigs.RAST.CDS.1399, ERR2221129.contigs.RAST.CDS.3175, ERR2221129.contigs.RAST.CDS.95, ERR2221129.contigs.RAST.CDS.1401, ERR2221129.contigs.RAST.CDS.1400

Subsystem: Thiamine metabolism